A KEGG organism pathway
Organism: Burkholderia latens (Prokaryotes > Bacteria > Betaproteobacteria > Burkholderia)
Genes are placed on KEGG's reference pathway by orthology. The organism may not use every step.

[Reactions]
  trans,trans-Farnesyl diphosphate => Presqualene diphosphate. 2 trans,trans-Farnesyl diphosphate <=> Diphosphate + Presqualene diphosphate (R00702, EC 2.5.1.21). Catalysed by farnesyl-diphosphate farnesyltransferase: WK25_23795.
  Presqualene diphosphate => Squalene. Presqualene diphosphate + NADPH + H+ <=> Diphosphate + Squalene + NADP+ (R02872, EC 2.5.1.21). Catalysed by farnesyl-diphosphate farnesyltransferase: WK25_23795.
  Squalene <=> Diploptene (R07322, EC 5.4.99.17). Catalysed by squalene-hopene/tetraprenyl-beta-curcumene cyclase: WK25_29560.
  Squalene => Diplopterol. Squalene + H2O <=> Diplopterol (R07323, EC 4.2.1.129). Catalysed by squalene-hopene/tetraprenyl-beta-curcumene cyclase: WK25_29560.

Name of this pathway: Sesquiterpenoid and triterpenoid biosynthesis - Burkholderia latens
KEGG pathway blat00909
Class: Metabolism > Metabolism of terpenoids and polyketides
